Biotin metabolism in beta proteobacterium CB
Subsystem of Path2Models BMID000000142292, a genome-scale metabolic model of beta proteobacterium CB. It holds 16 reactions and 12 genes.
The model assigns no subsystems; reactions are grouped by the KEGG pathway of their KEGG reaction, so a group may be only a fragment of its pathway. Arrows are two-way because the pipeline did not curate directions.

reaction | equation | compartment | EC | gene rule | PMID
MNXR48741_i: Biotinyl-5'-AMP:apo-[carboxylase] ligase (AMP-forming) | H(+) + AMP + Holo-[carboxylase] ⇌ biotinyl-5'-AMP + Apo-[carboxylase] | intracellular | 6.3.4.10, 6.3.4.11, 6.3.4.15, 6.3.4.9 | D521_1965 | -
MNXR934_i: biotin:CoA ligase (AMP-forming) | H(+) + ATP + biotin ⇌ diphosphate(3-) + biotinyl-5'-AMP | intracellular | 6.2.1.11, 6.3.4.10, 6.3.4.11, 6.3.4.15, 6.3.4.9 | D521_1965 | -
MNXR1455_i: 7,8-Diaminononanoate:carbon-dioxide cyclo-ligase | 3 H(+) + dethiobiotin(1-) + ADP + phosphate ⇌ 7,8-diaminononanoate cation + CO(2) + ATP | intracellular | 6.3.3.3 | D521_0156 | -
MNXR733_i: 6-Carboxyhexanoyl-CoA:L-alanine C-carboxyhexanoyltransferase (decarboxylating) | H(+) + L-alanine zwitterion + pimeloyl-CoA(5-) ⇌ 8-amino-7-oxononanoic acid zwitterion + CoA + CO(2) | intracellular | 2.3.1.47 | D521_0157 | -
MNXR700_i: S-Adenosyl-L-methionine:8-amino-7-oxononanoate aminotransferase | 8-amino-7-oxononanoic acid zwitterion + S-adenosyl-L-methionine ⇌ 7,8-diaminononanoate cation + S-adenosyl-4-methylthio-2-oxobutanoate | intracellular | 2.6.1.62 | D521_0158 | -
MNXR61376_i: RXN-11484.c | 8-amino-7-oxononanoic acid zwitterion + CO(2) + holo-[acyl-carrier protein] ⇌ Pimelyl-[acyl-carrier protein] + L-alanine zwitterion | intracellular | 2.3.1.47 | D521_0157 | -
MNXR61371_i: glutaryl-[acp]-methyl-ester:malonyl-[acyl-carrier protein] C-acyltransferase (decarboxylating) | CO(2) + holo-[acyl-carrier protein] + 3-Ketopimeloyl-[acp] methyl ester ⇌ carboxyacetyl-[acyl-carrier protein] + Glutaryl-[acp] methyl ester | intracellular | 2.3.1.179, 2.3.1.41 | D521_1424 | -
MNXR61370_i: glutaryl-[acp]-methyl-ester:NADP+ oxidoreductase | H(+) + NADPH + Enoylglutaryl-[acp] methyl ester ⇌ NADP(+) + Glutaryl-[acp] methyl ester | intracellular | 1.3.1.10 | D521_0599 | -
MNXR61368_i: 3-hydroxyglutaryl-[acp]-methyl-ester:NADP+ oxidoreductase | H(+) + NADPH + 3-Ketoglutaryl-[acp] methyl ester ⇌ NADP(+) + 3-Hydroxyglutaryl-[acp] methyl ester | intracellular | 1.1.1.100 | D521_0217 or D521_0727 or D521_1427 | -
MNXR61369_i: 3-hydroxyglutaryl-[acp]-methyl-ester hydro-lyase | H2O + Enoylglutaryl-[acp] methyl ester ⇌ 3-Hydroxyglutaryl-[acp] methyl ester | intracellular | 4.2.1.59 | D521_1250 | -
MNXR61372_i: 3-hydroxypimeloyl-[acp]-methyl-ester:NADP+ oxidoreductase | H(+) + NADPH + 3-Ketopimeloyl-[acp] methyl ester ⇌ NADP(+) + 3-Hydroxypimeloyl-[acp] methyl ester | intracellular | 1.1.1.100 | D521_0217 or D521_0727 or D521_1427 | -
MNXR61373_i: 3-hydroxypimeloyl-[acp]-methyl-ester hydro-lyase | H2O + Enoylpimeloyl-[acp] methyl ester ⇌ 3-Hydroxypimeloyl-[acp] methyl ester | intracellular | 4.2.1.59 | D521_1250 | -
MNXR61374_i: pimelyl-[acyl-carrier protein]-methyl-ester:NADP+ oxidoreductase | H(+) + NADPH + Enoylpimeloyl-[acp] methyl ester ⇌ Pimelyl-[acyl-carrier protein] methyl ester + NADP(+) | intracellular | 1.3.1.10 | D521_0599 | -
MNXR61181_i: S-adenosyl-L-methionine:malonyl-CoA O-methyltransferase | H(+) + S-adenosyl-L-homocysteine + Malonyl-[acp] methyl ester ⇌ S-adenosyl-L-methionine + carboxyacetyl-[acyl-carrier protein] | intracellular | 2.1.1.197 | D521_1939 | -
MNXR59220_i: dethiobiotin:sulfur sulfurtransferase | 2 H(+) + dethiobiotin(1-) + 2 S-adenosyl-L-methionine + 2 e(-) + a sulfur acceptor ⇌ biotin + 2 5'-deoxyadenosine + 2 L-methionine zwitterion | intracellular | 2.8.1.6 | D521_0159 | -
MNXR61367_i: malonyl-[acyl-carrier protein]-methyl-ester:malonyl-[acyl-carrier protein] C-acyltransferase | CO(2) + holo-[acyl-carrier protein] + 3-Ketoglutaryl-[acp] methyl ester ⇌ carboxyacetyl-[acyl-carrier protein] + Malonyl-[acp] methyl ester | intracellular | 2.3.1.179, 2.3.1.41 | D521_1424 | -